Anaplerotic Reactions in Nostoc calcicola FACHB 389
Subsystem of EMBL GEMs Nostoc calcicola FACHB 389, a genome-scale metabolic model of Nostoc calcicola FACHB 389. It holds 4 reactions and 4 genes.
The model file names no subsystems; reactions are grouped by the subsystem or pathway that their identifiers have in BiGG, VMH, KEGG or MetaCyc, so a group may be only a fragment of its pathway.

1. Malic enzyme (NADP) (ME2), EC 1.1.1.40
   L-Malate + NADP+ -> CO2 + NADPH + Pyruvate  (cytosol)
   Genes: WP_073642409.1

2. Inorganic diphosphatase (PPA), EC 3.6.1.1
   H2O + Diphosphate -> H+ + 2 Phosphate  (cytosol)
   Genes: WP_073638813.1 or WP_073643752.1

3. Inorganic triphosphatase (PPA2), EC 3.6.1.25
   H2O + Inorganic triphosphate -> H+ + Phosphate + Diphosphate  (cytosol)
   Genes: WP_073643752.1

4. Phosphoenolpyruvate carboxylase (PPC), EC 4.1.1.31
   CO2 + H2O + Phosphoenolpyruvate -> H+ + Oxaloacetate + Phosphate  (cytosol)
   Genes: WP_073640442.1